Inositol phosphate metabolism - Plasmodium cynomolgi
KEGG pathway pcy00562
Organism: Plasmodium cynomolgi (Eukaryotes > Protists > Alveolates > Apicomplexans)
Derived from the reference map by orthology, which does not show that the pathway is active here.
Class: Metabolism > Carbohydrate metabolism

## Inositol phosphate metabolism, PI=> PIP2 => Ins(1,4,5)P3 => Ins(1,3,4,5)P4 (module M00130, partly present)
1) 1-Phosphatidyl-D-myo-inositol => 1-Phosphatidyl-1D-myo-inositol 4-phosphate. ATP + 1-Phosphatidyl-D-myo-inositol <=> ADP + 1-Phosphatidyl-1D-myo-inositol 4-phosphate (R03361, EC 2.7.1.67). Catalysed by phosphatidylinositol 4-kinase A: PCYB_053420; phosphatidylinositol 4-kinase B: PCYB_103180.
2) 1-Phosphatidyl-1D-myo-inositol 4-phosphate => 1-Phosphatidyl-D-myo-inositol 4,5-bisphosphate. ATP + 1-Phosphatidyl-1D-myo-inositol 4-phosphate <=> ADP + 1-Phosphatidyl-D-myo-inositol 4,5-bisphosphate (R03469, EC 2.7.1.68). Catalysed by 1-phosphatidylinositol-4-phosphate 5-kinase: PCYB_021380.
3) 1-Phosphatidyl-D-myo-inositol 4,5-bisphosphate => D-myo-Inositol 1,4,5-trisphosphate. Reaction R03435. No gene is listed for this step.
4) D-myo-Inositol 1,4,5-trisphosphate => 1D-myo-Inositol 1,3,4,5-tetrakisphosphate. Reaction R03433. No gene is listed for this step.

## Further reactions
- Glycerone phosphate => D-Glyceraldehyde 3-phosphate. D-Glyceraldehyde 3-phosphate <=> Glycerone phosphate (R01015, EC 5.3.1.1). Catalysed by triosephosphate isomerase (TIM): PCYB_083100, PCYB_127520.
- 1-Phosphatidyl-D-myo-inositol => 1-Phosphatidyl-1D-myo-inositol 3-phosphate. ATP + 1-Phosphatidyl-D-myo-inositol <=> ADP + 1-Phosphatidyl-1D-myo-inositol 3-phosphate (R03362, EC 2.7.1.137). Catalysed by phosphatidylinositol 3-kinase: PCYB_102640.
- D-Glucose 6-phosphate <=> 1D-myo-Inositol 3-phosphate (R07324, EC 5.5.1.4). Catalysed by myo-inositol-1-phosphate synthase: PCYB_102990.
